Glutathione metabolism in Hanseniaspora uvarum

Class: Sulfur metabolism. Proteins placed by automatic annotation (unreviewed entries).

Member: gamma-glutamyltransferase (EC 2.3.2.2); glutathione gamma-glutamate hydrolase (EC 3.4.19.13). Genes: AWRI3580_g2059 (A0A1E5RPA7)
  an N-terminal (5-L-glutamyl)-[peptide] + an alpha-amino acid = 5-L-glutamyl amino acid + an N-terminal L-alpha-aminoacyl-[peptide] [RHEA:23904]
  an S-substituted glutathione + H2O = an S-substituted L-cysteinylglycine + L-glutamate [RHEA:59468]
  glutathione + H2O = L-cysteinylglycine + L-glutamate [RHEA:28807]
